Organism: Punica granatum
Source: MapMan bin assignment (PLAZA 5.0)

Genes assigned to this bin (1):
- PGR102G1533

MapMan bin: Vesicle trafficking > Golgi-ER retrograde trafficking > Coat protein I (COPI) coatomer machinery > coat protein complex > cargo adaptor F-subcomplex > subunit beta
Identifier: 22.2.1.1.4.1
Parent bin: Vesicle trafficking > Golgi-ER retrograde trafficking > Coat protein I (COPI) coatomer machinery > coat protein complex > cargo adaptor F-subcomplex
